Organism: Marinomonas pollencensis. Proteins placed by automatic annotation (unreviewed entries).

Sub-pathway: UMP from uracil
Step 1 of 1: uracil phosphoribosyltransferase (EC 2.4.2.9). Genes: upp (DFP81_101586, A0A3E0DW13)
  UMP + diphosphate = 5-phospho-alpha-D-ribose 1-diphosphate + uracil [RHEA:13017]

Pathway: UMP biosynthesis via salvage pathway (pyrimidine metabolism) in Marinomonas pollencensis.
